7,8-dihydroneopterin triphosphate biosynthesis in Puccinia coronata f. sp. avenae

Class: Cofactor biosynthesis. Proteins placed by automatic annotation (unreviewed entries).

Other members. Genes: PCANC_12982 (A0A2N5SSS2), PCANC_05836 (A0A2N5VBX6)
